Organism: Arabidopsis thaliana
Source: MapMan bin assignment (PLAZA 5.0)

Genes assigned to this bin (1):
- BIO1 (adenosylmethionine-8-amino-7-oxononanoate transaminase)

MapMan bin: Coenzyme metabolism > biotin biosynthesis > bifunctional diaminopelargonic acid (DAPA) aminotransferase and dethiobiotin synthetase
Identifier: 7.6.2
Parent bin: Coenzyme metabolism > biotin biosynthesis
